NCR3
Organism: Homo sapiens
Evidence: text mining, prediction, high-throughput screens or automatic expansion of pathway diagrams; not curated as such by hand
Identifier: O14931
Protein name: Natural cytotoxicity triggering receptor 3

Text-mined or predicted regulation:
Transcription factors without a cited paper, each regulates transcription of NCR3: CTCF, EGR1, HNF4A, ZNF263 [PAZAR, DoRothEA confidence D]